FoF1-type ATP synthase in Salaquimonas pukyongi RR3-28

Genome GCF_001953055.1 (Alphaproteobacteria); 8 of 12 orthologous groups present.

- AtpA, FoF1-type ATP synthase, alpha subunit (COG0056; EC 7.1.2.2): BVL55_RS14700 (WP_075997531.1, 510 aa)
- AtpD, FoF1-type ATP synthase, beta subunit (COG0055; EC 7.1.2.2): BVL55_RS14690 (WP_075997529.1, 510 aa)
- AtpG, FoF1-type ATP synthase, gamma subunit (COG0224; EC 7.1.2.2): BVL55_RS14695 (WP_075997530.1, 295 aa)
- AtpH, FoF1-type ATP synthase, delta subunit (COG0712; EC 7.1.2.2): BVL55_RS14705 (WP_075997532.1, 186 aa)
- AtpC, FoF1-type ATP synthase, epsilon subunit (COG0355; EC 7.1.2.2): BVL55_RS14680 (WP_075997527.1, 132 aa)
- AtpB, FoF1-type ATP synthase, membrane subunit a (COG0356; EC 7.1.2.2): BVL55_RS03340 (WP_075995724.1, 250 aa)
- AtpF, FoF1-type ATP synthase, membrane subunit b or b' (COG0711; EC 7.1.2.2): BVL55_RS03350 (WP_075995726.1, 183 aa), BVL55_RS03355 (WP_075995727.1, 159 aa)
- AtpZ, FoF1-type ATP synthase AtpZ/Atp1/AtpQ subunit, putative Ca2+/Mg2+ transporter (COG5336; EC 7.1.2.2): BVL55_RS03335 (WP_083649344.1, 138 aa)
Not found in this genome: AtpE (COG0636), AtpI (COG3312), Atp1 (COG5756), AtpR (COG5757)
